violaxanthin, antheraxanthin and zeaxanthin interconversion

Organism: Saccharum spontaneum
Source: WildsugarcaneCyc enzyme list, placed on PMN pathways by enzyme name (computationally predicted pathway/genome database)

Identifier: PWY-5945
Synonyms: xanthophyll cycle; VAZ cycle; violaxanthin, antheraxanthin and zeaxanthin cycle
Pathway class: C40 Carotenoid Biosynthesis; Metabolite Interconversion
Part of: superpathway of carotenoid biosynthesis in plants
Evidence in the reference record: computational, experimental
References: PMID 12237386

Summary (from the reference record of this pathway):
General information: Carotenoids with cyclic ends are integral constituents of plants, algae and cyanobacteria photosynthetic reaction centers. Animals, including humans, cannot synthesize carotenoids, although they are an essential source of retinoids and vitamin A. These isoprenoids pigments are lipid-soluble and are involved in a variety of functions including: protection against photooxidative stress through energy-dissipation of excess light absorbed by the antenna pigments; light-harvest for photosynthesis; the prominent lutein, as well as zeaxanthin, are involved in the reduction of cataract and macular degeneration; others are exploited as coloring agents in flowers and fruits to attract pollinators (and in industry as food colorant) and agents of seed dispersal; finally they are precursors for the plant growth hormone abscisic acid and vitamin A (for a succinct review of the applications of carotenoids, see [PMID 15012246]). Carotenoids are C40 isoprenoids which consist of eight isoprene units and can be divided in two major groups: carotene and xanthophylls. Carotenes are linear or cyclized hydrocarbons such as lycopene, α-carotene and β-carotene. Xanthophylls are oxygenated derivatives (epoxy, keto or hydroxyl groups) of carotenes; for example: lutein, zeaxanthin. The carotenoid composition varies from species to species; the concentration and composition of xanthophylls are affected by light intensity and the accumulation of specific carotenoids in fruit and flower chromoplasts is a highly, developmentally regulated process [PMID 12232210, 8485401]. Important carotenoids variations are observed during fruit ripening (for review, see [PMID 10205893]). Higher plant chloroplasts typically accumulate lutein, β-carotene, violaxanthin and neoxanthin in the thylakoid membrane-bound photosystems [PMID 1885603]. β-Carotene is generally found in the reaction center where it plays a critical photoprotective role by quenching triplet chlorophyll and singlet oxygen, and can undergo rapid degradation during photooxidation. Adjacent to the reaction centers, in the core complex proteins, β-carotene and lutein can be found [PMID 1885603, 8444169]. Finally, the surrounding antenna complexes contain xanthophylls (lutein, violaxanthin and neoxanthin) [PMID 1885603, 8444169]. In the chromoplasts of ripening fruits and flower petals, and in the chloroplasts of senescing leaves, the carotenoids are found in membranes or in oil bodies or other structures within the stroma. This pathway: The epoxidation reaction of the xanthophyll cycle consists of the conversion of zeaxanthin to antheraxanthin and violaxanthin and is carried out by the zeaxanthin epoxidase. The isolated cDNA for this enzyme from tobacco was used to identify potential epoxidases of other plants. It has been demonstrated that in Arabidopsis plants defective in osmotic stress-regulated gene induction the LOS6/ABA1 gene encodes a zeaxanthin epoxidase that functions in ABA biosynthesis [PMID 11779861].

Reaction steps:
1. H+ + antheraxanthin + L-ascorbate => zeaxanthin + dehydroascorbate + H2O (EC 1.10.99.3; RXN-7985)
   enzyme: violaxanthin de-epoxidase, encoded by SSPON.03G0007700-1A, SSPON.05G0013040-1A, SSPON.05G0013040-2C, SSPON.05G0013040-3D, SSPON.03G0007700-2D
   follows step 2
2. zeaxanthin + 2 reduced ferredoxin [iron-sulfur] cluster + 2 H+ + dioxygen => antheraxanthin + 2 oxidized ferredoxin [iron-sulfur] cluster + H2O (EC 1.14.13.90; RXN-7978)
   enzyme: zeaxanthin epoxidase, encoded by SSPON.04G0008400-2C, SSPON.04G0011030-3C, SSPON.04G0008400-3D, SSPON.05G0003190-1A, SSPON.05G0003190-2B, SSPON.05G0025550-1B, SSPON.05G0003190-3C, SSPON.07G0017580-1A, SSPON.05G0025550-2C, SSPON.05G0003190-4D, SSPON.02G0034170-1B, SSPON.05G0025550-1T, SSPON.07G0017580-3C, SSPON.06G0005730-1A, SSPON.07G0017580-4D, SSPON.08G0002740-1A, SSPON.06G0005730-2B, SSPON.02G0047250-1C, SSPON.02G0047260-1C, SSPON.06G0005730-3C, SSPON.06G0005730-4D, SSPON.04G0008400-1A
3. H+ + violaxanthin + L-ascorbate => antheraxanthin + dehydroascorbate + H2O (EC 1.10.99.3; RXN-7984)
   enzyme: violaxanthin de-epoxidase, encoded by SSPON.03G0007700-1A, SSPON.05G0013040-1A, SSPON.05G0013040-2C, SSPON.05G0013040-3D, SSPON.03G0007700-2D
   follows step 4
4. antheraxanthin + 2 reduced ferredoxin [iron-sulfur] cluster + 2 H+ + dioxygen => violaxanthin + 2 oxidized ferredoxin [iron-sulfur] cluster + H2O (EC 1.14.13.90; RXN-7979)
   enzyme: antheraxanthin epoxidase, encoded by SSPON.04G0008400-2C, SSPON.04G0011030-3C, SSPON.04G0008400-3D, SSPON.05G0003190-1A, SSPON.05G0003190-2B, SSPON.05G0025550-1B, SSPON.05G0003190-3C, SSPON.07G0017580-1A, SSPON.05G0025550-2C, SSPON.05G0003190-4D, SSPON.02G0034170-1B, SSPON.05G0025550-1T, SSPON.07G0017580-3C, SSPON.06G0005730-1A, SSPON.07G0017580-4D, SSPON.08G0002740-1A, SSPON.06G0005730-2B, SSPON.02G0047250-1C, SSPON.02G0047260-1C, SSPON.06G0005730-3C, SSPON.06G0005730-4D, SSPON.04G0008400-1A
   follows step 2

Genes (27): SSPON.03G0007700-1A, SSPON.05G0013040-1A, SSPON.05G0013040-2C, SSPON.05G0013040-3D, SSPON.03G0007700-2D, SSPON.04G0008400-2C, SSPON.04G0011030-3C, SSPON.04G0008400-3D, SSPON.05G0003190-1A, SSPON.05G0003190-2B, SSPON.05G0025550-1B, SSPON.05G0003190-3C, SSPON.07G0017580-1A, SSPON.05G0025550-2C, SSPON.05G0003190-4D, SSPON.02G0034170-1B, SSPON.05G0025550-1T, SSPON.07G0017580-3C, SSPON.06G0005730-1A, SSPON.07G0017580-4D, SSPON.08G0002740-1A, SSPON.06G0005730-2B, SSPON.02G0047250-1C, SSPON.02G0047260-1C, SSPON.06G0005730-3C, SSPON.06G0005730-4D, SSPON.04G0008400-1A
